Pathway: Photosynthesis - Brassica rapa (field mustard)
KEGG pathway brp00195
Organism: Brassica rapa (field mustard) (Eukaryotes > Plants > Eudicots > Mustard family)
Derived from the reference map by orthology, which does not show that the pathway is active here.
Class: Metabolism > Energy metabolism

Reactions:
* Plastoquinol + Oxidized plastocyanin => Plastoquinone + Reduced plastocyanin. Plastoquinol + 2 Oxidized plastocyanin + 2 H+ <=> Plastoquinone + 2 Reduced plastocyanin + 4 H+ (R03817, EC 7.1.1.6). Catalysed by cytochrome b6-f complex iron-sulfur subunit: 103846718, 103858708.
* Plastoquinone + H2O => Plastoquinol + Oxygen. 2 H2O + 2 Plastoquinone + 4 hn <=> Oxygen + 2 Plastoquinol (R09503, EC 1.10.3.9). Catalysed by photosystem II P680 reaction center D1 protein: psbA (41704106), 117126229, 117129783; photosystem II P680 reaction center D2 protein: psbD (41704095), 117126101.
* Reduced plastocyanin + Oxidized ferredoxin => Oxidized plastocyanin + Reduced ferredoxin. Reduced plastocyanin + Oxidized ferredoxin + hn <=> Oxidized plastocyanin + Reduced ferredoxin (R09542, EC 1.97.1.12). Catalysed by photosystem I P700 chlorophyll a apoprotein A1: psaA (41704045); photosystem I P700 chlorophyll a apoprotein A2: psaB (41704044); photosystem I iron-sulfur center: psaC (41704154).

Other genes on the map:
* psbB (41704116): photosystem II 47 kDa protein [K02704]
* 117126236: photosystem II CP47 reaction center protein [K02704]
* 117129785: photosystem II CP47 reaction center protein [K02704]
* psbC (41704071): photosystem II 44 kDa protein [K02705]
* psbE (41704068): photosystem II protein V [K02707]
* psbF (41704067): photosystem II protein VI [K02708]
* psbH (41704119): photosystem II protein H [K02709]
* psbI (41704076): photosystem II protein I [K02710]
* psbJ (41704065): photosystem II protein J [K02711]
* psbK (41704075): photosystem II protein K [K02712]
* psbL (41704066): photosystem II protein L [K02713]
* psbM (41704090): photosystem II protein M [K02714]
* 103872730: oxygen-evolving enhancer protein 1-2, chloroplastic [K02716]
* 103837695: oxygen-evolving enhancer protein 1-1, chloroplastic [K02716]
* 103829589: oxygen-evolving enhancer protein 1-1, chloroplastic [K02716]
* 103855346: oxygen-evolving enhancer protein 1-1, chloroplastic [K02716]
* 103862506: oxygen-evolving enhancer protein 1, chloroplastic [K02716]
* 103836470: oxygen-evolving enhancer protein 2, chloroplastic [K02717]
* 103844017: oxygen-evolving enhancer protein 2, chloroplastic [K02717]
* 103843499: oxygen-evolving enhancer protein 2, chloroplastic isoform X1 [K02717]
* 103863173: psbP-like protein 1, chloroplastic isoform X1 [K02717]
* 103867933: oxygen-evolving enhancer protein 2-1, chloroplastic [K02717]
* 103858917: oxygen-evolving enhancer protein 3-1, chloroplastic [K08901]
* 103850067: photosynthetic NDH subunit of lumenal location 3, chloroplastic [K08901]
* 103842995: photosynthetic NDH subunit of lumenal location 2, chloroplastic [K08901]
* 103839762: oxygen-evolving enhancer protein 3-2, chloroplastic [K08901]
* 103870981: photosynthetic NDH subunit of lumenal location 3, chloroplastic [K08901]
* 103872111: photosynthetic NDH subunit of lumenal location 2, chloroplastic [K08901]
* 103832382: photosystem II 10 kDa polypeptide, chloroplastic-like [K03541]
* 103830498: photosystem II 10 kDa polypeptide, chloroplastic [K03541]
* 103853163: photosystem II 10 kDa polypeptide, chloroplastic-like [K03541]
* 103847722: photosystem II 22 kDa protein, chloroplastic [K03542]
* 103833131: photosystem II 22 kDa protein, chloroplastic [K03542]
* psbT (41704117): photosystem II protein T [K02718]
* 103844007: photosystem II reaction center W protein, chloroplastic [K02721]
* 103867946: photosystem II reaction center W protein, chloroplastic [K02721]
* 103865053: photosystem II reaction center W protein, chloroplastic [K02721]
* 103852422: photosystem II core complex proteins psbY, chloroplastic [K02723]
* 103831013: photosystem II core complex proteins psbY, chloroplastic [K02723]
* 103831199: photosystem II core complex proteins psbY, chloroplastic [K02723]
* psbZ (41704040): photosystem II protein Z [K02724]
* 103844493: photosystem II repair protein PSB27-H1, chloroplastic [K08902]
* 103836610: photosystem II repair protein PSB27-H1, chloroplastic [K08902]
* 103854241: photosystem II reaction center PSB28 protein, chloroplastic [K08903]
* 103861848: photosystem II reaction center PSB28 protein, chloroplastic [K08903]
* 103836715: photosystem I reaction center subunit II-1, chloroplastic [K02692]
* 103854145: photosystem I reaction center subunit IV A, chloroplastic [K02693]
* 103834743: photosystem I reaction center subunit IV A, chloroplastic [K02693]
* 103840252: photosystem I reaction center subunit III, chloroplastic [K02694]
* 103828782: photosystem I reaction center subunit III, chloroplastic [K02694]
* 103833816: photosystem I reaction center subunit III, chloroplastic [K02694]
* 103832566: photosystem I reaction center subunit V, chloroplastic-like [K08905]
* 103871027: photosystem I reaction center subunit V, chloroplastic [K08905]
* 103868386: photosystem I reaction center subunit V, chloroplastic [K08905]
* 103840210: photosystem I reaction center subunit VI-1, chloroplastic [K02695]
* 103832805: photosystem I reaction center subunit VI, chloroplastic-like [K02695]
* 103871224: photosystem I reaction center subunit VI, chloroplastic [K02695]
* 103869852: photosystem I reaction center subunit VI-1, chloroplastic [K02695]
* psaI (41704061): photosystem I subunit VIII [K02696]
* psaJ (41704109): photosystem I subunit IX [K02697]
* 103840402: photosystem I reaction center subunit psaK, chloroplastic [K02698]
* 103835217: photosystem I reaction center subunit psaK, chloroplastic [K02698]
* 103863666: photosystem I reaction center subunit XI, chloroplastic [K02699]
* 117127362: photosystem I reaction center subunit XI, chloroplastic-like [K02699]
* 103837509: photosystem I reaction center subunit N, chloroplastic [K02701]
* 103873821: photosystem I reaction center subunit N, chloroplastic isoform X1 [K02701]
* 103855224: photosystem I reaction center subunit N, chloroplastic [K02701]
* 103871585: photosystem I subunit O [K14332]
* 103843400: photosystem I subunit O [K14332]
* 117127314: photosystem I subunit O-like [K14332]
* petA (41704064): cytochrome f [K02634]
* petB (41704120): cytochrome b6 [K02635]
* petD (41704121): cytochrome b6/f complex subunit IV [K02637]
* petG (41704070): cytochrome b6/f complex subunit V [K02640]
* petN (41704089): cytochrome b6/f complex subunit VIII [K03689]
* 103832056: plastocyanin [K02638]
* 103872830: plastocyanin [K02638]
* 103835801: plastocyanin [K02638]
* 103846844: probable ferredoxin-4, chloroplastic [K02639]
* 103868066: ferredoxin-1, chloroplastic [K02639]
* 103849681: ferredoxin, leaf L-A [K02639]
* 103830206: ferredoxin, leaf L-A [K02639]
* 103871530: ferredoxin C 1, chloroplastic [K02639]
* 103871871: ferredoxin-1, chloroplastic [K02639]
* 103840153: ferredoxin C 2, chloroplastic [K02639]
* 103829671: ferredoxin, root R-B1 [K02639]
* 103838467: ferredoxin, leaf L-A [K02639]
* 103833653: ferredoxin C 2, chloroplastic [K02639]
* 103858315: ferredoxin, root R-B2 [K02639]
* 103864784: ferredoxin, root R-B2 [K02639]
* 103829458: ferredoxin--NADP reductase, leaf isozyme 2, chloroplastic [K02641; EC 1.18.1.2]
* 103837674: ferredoxin--NADP reductase, leaf isozyme 1, chloroplastic [K02641; EC 1.18.1.2]
* 103840388: ferredoxin--NADP reductase, root isozyme 2, chloroplastic [K02641; EC 1.18.1.2]
* 103835814: ferredoxin--NADP reductase, leaf isozyme 2, chloroplastic [K02641; EC 1.18.1.2]
* 103839748: ferredoxin--NADP reductase, root isozyme 1, chloroplastic [K02641; EC 1.18.1.2]
* 103855354: ferredoxin--NADP reductase, leaf isozyme 1, chloroplastic-like [K02641; EC 1.18.1.2]
* 103848470: cytochrome c6, chloroplastic [K08906]
* atpE (41704057): ATP synthase CF1 epsilon subunit [K02114]
* 108869853: LOW QUALITY PROTEIN: ATP synthase subunit beta, chloroplastic [K02112; EC 7.1.2.2, 7.2.2.1]
* atpB (41704058): ATP synthase CF1 beta subunit [K02112; EC 7.1.2.2, 7.2.2.1]
* 117125991: ATP synthase subunit beta, chloroplastic [K02112; EC 7.1.2.2, 7.2.2.1]
* 117129781: ATP synthase subunit beta, chloroplastic [K02112; EC 7.1.2.2, 7.2.2.1]
* 103836020: ATP synthase gamma chain 2, chloroplastic [K02115]
* 103839821: ATP synthase gamma chain 1, chloroplastic [K02115]
* 103858669: ATP synthase gamma chain 1, chloroplastic [K02115]
* 103868164: ATP synthase gamma chain 1, chloroplastic [K02115]
* atpA (41704080): ATP synthase CF1 alpha subunit [K02111; EC 7.1.2.2, 7.2.2.1]
* 117126232: ATP synthase subunit alpha, chloroplastic [K02111; EC 7.1.2.2, 7.2.2.1]
* 103829310: ATP synthase subunit delta, chloroplastic-like [K02113]
* 103838839: ATP synthase subunit delta, chloroplastic [K02113]
* 103858533: ATP synthase subunit delta, chloroplastic [K02113]
* 103851204: ATP synthase subunit b', chloroplastic [K02109]
* atpF (41704081): ATP synthase CF0 B subunit [K02109]
* 117133603: putative ATP synthase protein YMF19 [K02109]
* atp8 (56140996): Atp8 [K02109]
* atpH (41704082): ATP synthase CF0 C subunit [K02110]
* atpI (41704083): ATP synthase CF0 A subunit [K02108]

Modules complete in this genome:
* F-type ATPase, prokaryotes and chloroplasts (M00157)
* Photosystem II (M00161)
* Photosystem I (M00163)
